Organism: Physcomitrium patens
Source: MapMan bin assignment (PLAZA 5.0)

Genes assigned to this bin (1):
- LOC112280162 (arginyl-tRNA--protein transferase 2)

MapMan bin: Protein homeostasis > ubiquitin-proteasome system > N-degron pathways > Arg/N-degron pathway > N-terminal modification > arginyl-tRNA-protein transferase (ATE)
Identifier: 19.2.1.2.1.2
Parent bin: Protein homeostasis > ubiquitin-proteasome system > N-degron pathways > Arg/N-degron pathway > N-terminal modification
